Organism: Iningainema tapete BLCC-T55. Proteins placed by automatic annotation (unreviewed entries).

Sub-pathway: S-adenosyl-L-methionine from L-methionine
Step 1 of 1: methionine adenosyltransferase (EC 2.5.1.6). Genes: metK (ICL16_14715, A0A8J6XFT9)
  L-methionine + ATP + H2O = S-adenosyl-L-methionine + phosphate + diphosphate [RHEA:21080]

Pathway: S-adenosyl-L-methionine biosynthesis (amino-acid biosynthesis) in Iningainema tapete BLCC-T55.
